Organism: Galdieria sulphuraria
Source: MapMan bin assignment (Mercator4 X4, Ensembl Plants 39)

Genes assigned to this bin (1):
- Gasu_40360

MapMan bin: Protein biosynthesis > organelle translation machineries > plastidial ribosome > large subunit proteome > psRPL14 component
Identifier: 17.6.2.1.12
Parent bin: Protein biosynthesis > organelle translation machineries > plastidial ribosome > large subunit proteome
